Organism: Tilletia indica. Proteins placed by automatic annotation (unreviewed entries).

Sub-pathway: L-leucine from 3-methyl-2-oxobutanoate
Step 2 of 4: 3-isopropylmalate dehydratase (EC 4.2.1.33). Genes: A4X13_0g2228 (A0A177TKT0)
  (2R,3S)-3-isopropylmalate = (2S)-2-isopropylmalate [RHEA:32287]
Step 3 of 4: 3-isopropylmalate dehydrogenase (EC 1.1.1.85). Genes: A4X13_0g5425 (A0A177TQ03)
  (2R,3S)-3-isopropylmalate + NAD(+) = 4-methyl-2-oxopentanoate + CO2 + NADH [RHEA:32271]

Pathway: L-leucine biosynthesis (amino-acid biosynthesis) in Tilletia indica.
